Clusters of the STRING functional association network
Organism: Nelumbo nucifera

AUX/IAA protein, and Transport inhibitor response 1 domain: LOC104592048, LOC104604483, LOC104600977, LOC104605695, LOC104607475, LOC104612266, LOC104609555, LOC104612448, LOC104590115, LOC104602757
AUX/IAA protein, and Transport inhibitor response 1 domain: LOC104592048, LOC104605695, LOC104607475, LOC104612448, LOC104602757
AUX/IAA protein, and Transport inhibitor response 1 domain: LOC104604483, LOC104600977, LOC104612266, LOC104609555, LOC104590115
seryl-tRNA aminoacylation, and Tryptophan-tRNA ligase: LOC104593631, LOC104596526, LOC104596465, LOC104612328, LOC104612902
AUX/IAA protein, and Callus formation: LOC104595261, LOC104595142, LOC104599494, LOC104607191, LOC104609299
Mixed, incl. Positive regulation of cell growth, and AUX/IAA protein: LOC104586357, LOC104589716, LOC104587436, LOC104594869, LOC104595097, LOC104595096, LOC104600475, LOC104601292, LOC104602613, LOC104603178, LOC104609312
Positive regulation of cell growth, and Auxin response factor: LOC104589716, LOC104587436, LOC104594869, LOC104600475, LOC104602613, LOC104609312
threonyl-tRNA aminoacylation, and Histidine-tRNA ligase: LOC104586326, LOC104598851, LOC104606562, LOC104608503, LOC104609663
Mixed, incl. Cyclin P/U, and Phytol kinase activity: LOC104589449, LOC104591815, LOC104598396, LOC104598545, LOC104602354, LOC104602355, LOC104607933, LOC104606433, LOC104612538, LOC104602418
Mixed, incl. Phytol kinase activity, and J-protein Zuotin/DnaJC2: LOC104591815, LOC104598545, LOC104606433, LOC104612538, LOC104602418
Mixed, incl. Inorganic phosphate transmembrane transporter activity, and Solute carrier family 13: LOC104589355, LOC104588453, LOC104589640, LOC104591491, LOC104593519, LOC104594186, LOC104594274, LOC104594180, LOC104591606, LOC104596027, LOC104592547, LOC104596196, LOC104597009, LOC104595918, LOC104596442, LOC104596342, LOC104600485, LOC104597008, LOC104597424, LOC104600862, LOC104598263, LOC104598019, LOC104602492, LOC104603345, LOC104603795, LOC104603832, LOC104604310, LOC104600863, LOC104605479, LOC104606561, LOC104606827, LOC104606828, LOC104606847, LOC104606871, LOC104603806, LOC104608327, LOC104609306, LOC104608634, LOC104610023, LOC104610022, LOC104610629, LOC104609561, LOC104609979, LOC104612592, LOC104598330, LOC104612743, LOC104613023
Mixed, incl. Solute carrier family 13, and Protein PIN-LIKES 1/3/4/5/7: LOC104589355, LOC104588453, LOC104589640, LOC104591491, LOC104594186, LOC104594180, LOC104596196, LOC104595918, LOC104596342, LOC104600485, LOC104597424, LOC104600862, LOC104598263, LOC104598019, LOC104603795, LOC104603832, LOC104604310, LOC104600863, LOC104606561, LOC104606827, LOC104606828, LOC104606847, LOC104606871, LOC104608327, LOC104609306, LOC104608634, LOC104610023, LOC104610022, LOC104609561, LOC104609979, LOC104612592, LOC104598330, LOC104612743, LOC104613023
Mixed, incl. Solute carrier family 13, and Protein PIN-LIKES 1/3/4/5/7: LOC104588453, LOC104591491, LOC104594186, LOC104594180, LOC104595918, LOC104596342, LOC104597424, LOC104600862, LOC104598019, LOC104603795, LOC104603832, LOC104604310, LOC104600863, LOC104606561, LOC104606827, LOC104606828, LOC104606847, LOC104606871, LOC104608634, LOC104610023, LOC104610022, LOC104609979, LOC104598330, LOC104613023
Mixed, incl. Phosphate permease, and CorA, cytoplasmic domain: LOC104588453, LOC104591491, LOC104594186, LOC104594180, LOC104595918, LOC104600862, LOC104598019, LOC104600863, LOC104606561, LOC104606847, LOC104610023, LOC104610022, LOC104609979
Mixed, incl. Solute carrier family 13, and Protection of telomeres protein 1: LOC104591491, LOC104594186, LOC104606561, LOC104606847, LOC104610022, LOC104609979
Protein PIN-LIKES 1/3/4/5/7, and Citrate carrier CitT-related: LOC104596342, LOC104597424, LOC104603795, LOC104603832, LOC104604310, LOC104606827, LOC104606828, LOC104606871, LOC104608634, LOC104598330, LOC104613023
Protein PIN-LIKES 1/3/4/5/7, and Citrate carrier CitT-related: LOC104597424, LOC104603832, LOC104604310, LOC104606827, LOC104606871, LOC104598330
Mixed, incl. SPXM, SPX domain, and TRP channels: LOC104589640, LOC104596196, LOC104600485, LOC104608327, LOC104609561
Mixed, incl. Organic anion transporters, and ATG8-interacting protein 1/2: LOC104593519, LOC104594274, LOC104591606, LOC104596027, LOC104592547, LOC104597009, LOC104596442, LOC104597008, LOC104602492, LOC104603345, LOC104605479, LOC104603806, LOC104610629
ATG8-interacting protein 1/2, and Organic anion transporters: LOC104593519, LOC104596027, LOC104592547, LOC104603345, LOC104610629
Mixed, incl. Metabolite repair, and Sel1-like repeat: LOC104594274, LOC104591606, LOC104596442, LOC104602492, LOC104605479
Mixed, incl. SPX domain, and BRCA1-associated protein 2: LOC104588034, LOC104588501, LOC104588573, LOC104586114, LOC104588949, LOC104592434, LOC104594072, LOC104596337, LOC104597428, LOC104599099, LOC104601025, LOC104602425, LOC104600905, LOC104600927, LOC104603190, LOC104603371, LOC104602792, LOC104602837, LOC104603197, LOC104603089, LOC104613013
SPX domain, and Venom allergen 5-like: LOC104588949, LOC104592434, LOC104599099, LOC104601025, LOC104602425, LOC104600905, LOC104600927, LOC104603190, LOC104603371, LOC104602792, LOC104602837, LOC104603197, LOC104603089
SPX domain-containing protein, and PHR1-like: LOC104588949, LOC104592434, LOC104601025, LOC104600905, LOC104602792
Venom allergen 5-like, and PHO1, SPX domain: LOC104599099, LOC104600927, LOC104603190, LOC104603371, LOC104602837, LOC104603197
glutamyl-tRNA(Gln) amidotransferase complex, and asparagine-tRNA ligase activity: LOC104586288, LOC104588239, LOC104588216, LOC104588437, LOC104598521, LOC104597279, LOC104602751, LOC104602520, LOC104602922, LOC104601541, LOC104606762, LOC104608423
BRCA1-associated protein 2, and LysM domain receptor kinase CERK1/LYK3-like: LOC104588034, LOC104588501, LOC104588573, LOC104586114, LOC104594072, LOC104597428, LOC104613013
Voltage-gated anion channel activity, and Potassium ion transport: LOC104585884, LOC104586003, LOC104586148, LOC104585829, LOC104586054, LOC104586147, LOC104588323, LOC104588414, LOC104590013, LOC104587689, LOC104588542, LOC104590038, LOC104592520, LOC104594041, LOC104594103, LOC104594329, LOC104594943, LOC104591696, LOC104596508, LOC104594232, LOC104596497, LOC104599135, LOC104599153, LOC104599308, LOC104600280, LOC104600755, LOC104601582, LOC104601609, LOC104602279, LOC104601581, LOC104601563, LOC104604395, LOC104601682, LOC104604707, LOC104605990, LOC104606553, LOC104606612, LOC104604706, LOC104609485, LOC104606921, LOC104609420, LOC104610661, LOC104608366, LOC104611997, LOC104612053, LOC104608946, LOC104610869, LOC104613039, LOC104591838, LOC104590132, LOC104604393, LOC104608739, LOC104610184
Mixed, incl. Chloride, and Tetrapeptide transporter, OPT1/isp4: LOC104585884, LOC104586148, LOC104586147, LOC104588323, LOC104588414, LOC104590038, LOC104592520, LOC104594041, LOC104594103, LOC104594329, LOC104591696, LOC104596508, LOC104594232, LOC104596497, LOC104599135, LOC104601609, LOC104602279, LOC104604707, LOC104605990, LOC104606612, LOC104604706, LOC104606921, LOC104608366, LOC104611997, LOC104612053, LOC104591838, LOC104610184
Chloride, and Tetrapeptide transporter, OPT1/isp4: LOC104586148, LOC104586147, LOC104588323, LOC104590038, LOC104592520, LOC104594041, LOC104594103, LOC104594329, LOC104591696, LOC104596508, LOC104594232, LOC104596497, LOC104599135, LOC104602279, LOC104604707, LOC104606612, LOC104604706, LOC104606921, LOC104611997, LOC104612053, LOC104610184
Chloride, and Peptidase C13 family: LOC104586148, LOC104586147, LOC104592520, LOC104594329, LOC104591696, LOC104596508, LOC104596497, LOC104602279, LOC104606921, LOC104611997, LOC104612053, LOC104610184
Chloride, and Peptidase C13 family: LOC104594329, LOC104591696, LOC104602279, LOC104606921, LOC104611997, LOC104612053, LOC104610184
glutamyl-tRNA(Gln) amidotransferase complex: LOC104588239, LOC104602751, LOC104602922, LOC104601541, LOC104608423
Tetrapeptide transporter, OPT1/isp4, and RING/Ubox like zinc-binding domain: LOC104590038, LOC104594103, LOC104594232, LOC104599135, LOC104604707
Mixed, incl. Transmembrane protein 135, N-terminal domain, and Inorganic H+ pyrophosphatase: LOC104588414, LOC104601609, LOC104605990, LOC104608366, LOC104591838
Mixed, incl. Potassium ion antiporter activity, and Cation transporter: LOC104586003, LOC104585829, LOC104586054, LOC104590013, LOC104587689, LOC104588542, LOC104594943, LOC104599153, LOC104599308, LOC104600280, LOC104600755, LOC104601582, LOC104601581, LOC104601563, LOC104604395, LOC104601682, LOC104606553, LOC104609485, LOC104609420, LOC104610661, LOC104608946, LOC104610869, LOC104613039, LOC104590132, LOC104604393, LOC104608739
Mixed, incl. Potassium ion antiporter activity, and Cation transporter: LOC104585829, LOC104586054, LOC104590013, LOC104587689, LOC104588542, LOC104594943, LOC104599153, LOC104599308, LOC104600280, LOC104601582, LOC104601581, LOC104601563, LOC104604395, LOC104601682, LOC104606553, LOC104609485, LOC104610661, LOC104608946, LOC104613039, LOC104590132, LOC104608739
Cation transporter, and Leak channel activity: LOC104586054, LOC104594943, LOC104601582, LOC104601581, LOC104601682, LOC104609485, LOC104610661, LOC104613039
Potassium ion antiporter activity, and Cellular potassium ion homeostasis: LOC104585829, LOC104590013, LOC104588542, LOC104599308, LOC104600280, LOC104601563, LOC104604395, LOC104606553, LOC104590132, LOC104608739
Sodium, and TrkA-N domain: LOC104588542, LOC104599308, LOC104601563, LOC104606553, LOC104608739
